Organism: Pseudomonas kribbensis. Proteins placed by automatic annotation (unreviewed entries).

Sub-pathway: 7,8-dihydroneopterin triphosphate from GTP
Step 1 of 1: GTP cyclohydrolase I (EC 3.5.4.16). Genes: folE (DLD99_04850, A0A345RKK5), folE (DLD99_09410, A0A345RN12), folE2 (DLD99_28730, A0A345RYD8)
  GTP + H2O = 7,8-dihydroneopterin 3'-triphosphate + formate + H(+) [RHEA:17473]

Pathway: 7,8-dihydroneopterin triphosphate biosynthesis (cofactor biosynthesis) in Pseudomonas kribbensis.
